Pathway: Human immunodeficiency virus 1 infection - Felis catus (domestic cat)
KEGG pathway fca05170
Organism: Felis catus (domestic cat) (Eukaryotes > Animals > Mammals > Carnivora)
The steps and any description are KEGG's general ones. This genome's genes are matched to them by orthology.
Class: Human Diseases > Infectious disease: viral

Human immunodeficiency virus type 1 (HIV-1) , the causative agent of AIDS (acquired immunodeficiency syndrome), is a lentivirus belonging to the Retroviridae family. The primary cell surface receptor for HIV-1, the CD4 protein, and the co-receptor for HIV-1, either CCR5 or CXCR4, are found on macrophages and T lymphocytes. At the earliest step, sequential binding of virus envelope (Env) glycoprotein gp120 to CD4 and the co-receptor CCR5 or CXCR4 facilitates HIV-1 entry and has the potential to trigger critical signaling that may favor viral replication. At advanced stages of the disease, HIV-1 infection results in dramatic induction of T-cell (CD4+ T and CD8+ T cell) apoptosis both in infected and uninfected bystander T cells, a hallmark of HIV-1 pathogenesis. On the contrary, macrophages are resistant to the cytopathic effect of HIV-1 and produce virus for longer periods of time.

Interactions and regulation (reference wiring, genes placed by orthology)
FBXW11 group (FBXW11, BTRC, SKP1, CUL1, RBX1, 101084045 [SKP1]) inhibits CD4 by ubiquitination.
CXCR4 activates GNAI2 group (GNAI2, GNAI1, GNAI3, GNAO1), GNAQ/GNA11 and GNB1 group (GNB1, GNB2, GNB3, GNB4, GNB5, GNG2, GNG3, GNG4, GNG5, GNG7, GNG8, GNG10, GNG11, GNG14, GNG12, GNG13, GNGT1, GNGT2, 123380358 [GNG3]).
CXCR4 indirectly activates TNF.
GNAI2 group activates PIK3CB group (PIK3CB, PIK3CD, PIK3CA, PIK3R1, PIK3R3, PIK3R2).
PIK3CB group activates PTK2 and HRAS/KRAS/NRAS.
PIK3CB group activates Phosphatidylinositol-3,4,5-trisphosphate.
Phosphatidylinositol-3,4,5-trisphosphate activates AKT2/AKT1/AKT3.
AKT2/AKT1/AKT3 inhibits BAD by phosphorylation.
AKT2/AKT1/AKT3 indirectly activates MTOR and NFKB1/RELA.
MTOR activates RPS6KB2/RPS6KB1 by phosphorylation.
NFKB1/RELA indirectly activates FOS/JUN.
PTK2 activates PTK2B.
PTK2B binds PXN and CRKL/CRK.
HRAS/KRAS/NRAS activates RAF1.
RAF1 activates MAP2K1/MAP2K2 by phosphorylation.
MAP2K1/MAP2K2 activates MAPK1/MAPK3 by phosphorylation.
GNAQ/GNA11 activates PLCG1/PLCG2.
PLCG1/PLCG2 activates D-myo-Inositol 1,4,5-trisphosphate and Diacylglycerol.
Diacylglycerol indirectly activates PRKCA/PRKCB/PRKCG.
D-myo-Inositol 1,4,5-trisphosphate activates ITPR1/ITPR2/ITPR3.
TNF activates TNFRSF1B.
TNFRSF1B indirectly inhibits BCL2L1.
GNB1 group activates RAC1/RAC2/RAC3.
RAC1/RAC2/RAC3 activates PAK1 group (PAK1, PAK2, PAK3, PAK4, PAK5, PAK6).
PAK1 group activates LIMK1/LIMK2.
LIMK1/LIMK2 activates CFL2/CFL1.
CCR5 activates GNAI2 group, GNAQ/GNA11 and GNB1 group.
CCR5 indirectly activates TNF.
Calcium cation activates CALM2 group (CALM2, CALML6, CALM3, CALM1, CALML4, 101097703 [CALM], 101099307 [CALM], 102902667 [CALM], 111556187 [CALM]) and PRKCA/PRKCB/PRKCG.
CALM2 group binds PPP3CB group (PPP3CB, PPP3CC, PPP3CA, PPP3R1, PPP3R2).
PPP3CB group activates NFATC1 group (NFATC1, NFATC2, NFATC3, NFATC4) by dephosphorylation.
TLR2 activates MYD88.
MYD88 activates the complex of IRAK1 + IRAK4.
The complex of IRAK1 + IRAK4 activates TRAF6.
TRAF6 activates the complex of MAP3K7 + TAB1 + TAB2.
The complex of MAP3K7 + TAB1 + TAB2 activates CHUK/IKBKB/IKBKG.
The complex of MAP3K7 + TAB1 + TAB2 indirectly activates MAPK1/MAPK3, MAPK13 group (MAPK13, MAPK14, MAPK11, MAPK12) and MAPK9/MAPK8/MAPK10.
MAPK13 group activates FOS/JUN.
FOS/JUN induces expression of TNF.
TLR4 activates MYD88.
NFKB1/RELA induces expression of IFNN group (IFNN, IFNA8, IFNA7, IFNA5, 101081371 [IFNA], 101088440 [IFNA], 111557596 [IFNA]), IFNB1 and TNF.
CGAS activates Cyclic GMP-AMP.
Cyclic GMP-AMP activates STING1.
STING1 activates TBK1.
TBK1 activates IRF3 by phosphorylation.
IRF3 induces expression of IFNN group, IFNB1, APOBEC3Z3, SAMHD1, TRIM5 and BST2.
TNF activates TNFRSF1A.
TNFRSF1A activates the complex of RIPK1 + TRADD + TRAF5 and the complex of FADD + TRADD.
The complex of FADD + TRADD activates CASP8.
CASP8 activates CASP3 and BID.
BID activates BAX and BAK1.
BAK1 activates 101088122 [CYC] group (101088122 [CYC], 101088339 [CYC], 101094614 [CYC], 101098213 [CYC], 101100947 [CYC], 109503558 [CYC]).
101088122 [CYC] group activates CASP9.
CASP9 activates CASP3.
BAX activates 101088122 [CYC] group.
The complex of RIPK1 + TRADD + TRAF5 + TRAF2 activates CHUK/IKBKB/IKBKG, MAP2K3/MAP2K6 and MAP2K7.
MAP2K7 activates MAPK9/MAPK8/MAPK10 by phosphorylation.
MAPK9/MAPK8/MAPK10 activates FOS/JUN.
MAP2K3/MAP2K6 activates MAPK13 group by phosphorylation.
FASLG activates FAS.
FAS activates the complex of FADD + TRADD.
BAD inhibits BCL2.
BCL2 inhibits BAX and BAK1.
The complex of CUL4A/CUL4B + DDB1 + DCAF1 indirectly activates ATM/ATR.
ATM/ATR activates CHEK1 by phosphorylation.
CHEK1 activates WEE1/WEE2 by phosphorylation.
CHEK1 inhibits CDC25C by phosphorylation.
CDC25C activates CDK1 by dephosphorylation.
WEE1/WEE2 inhibits CDK1 by phosphorylation.
CD3E group (CD3E, CD3G, CD3D, CD247, 111559549 [TRBV]) indirectly inhibits FASLG.
The complex of TAP1 group (TAP1, TAP2, 111560442 [ABCB2], 111556311 [ABCB3]) + TAPBP binds the complex of PDIA3 + CALR.
The complex of PDIA3 + CALR binds FLAI-K group (FLAI-K, FLA-I, 101080285 [MHC1], 101080790 [MHC1], 101081297 [MHC1], 101082822 [MHC1], 101094232 [MHC1], 101099296 [MHC1], 105260551 [MHC1], 111556177 [MHC1], 123385326 [MHC1]).
FLAI-K group binds B2M.
FLAI-K group changes state to FLAI-K group.
FLAI-K group binds AP1B1 group (AP1B1, AP1G2, AP1G1, AP1M1, AP1M2, AP1S1, AP1S2, AP1S3).
The complex of TCEB2/ELOB + CUL5 + ELOC/101098462 [ELOC] + RNF7 activates APOBEC3Z3 by ubiquitination.

Genes
PIK3CB (101091892): LOW QUALITY PROTEIN: phosphatidylinositol 4,5-bisphosphate 3-kinase catalytic subunit beta isoform [K00922; EC 2.7.1.153]
PIK3CD (101094274): phosphatidylinositol 4,5-bisphosphate 3-kinase catalytic subunit delta isoform isoform X1 [K00922; EC 2.7.1.153]
PIK3CA (101097413): phosphatidylinositol 4,5-bisphosphate 3-kinase catalytic subunit alpha isoform [K00922; EC 2.7.1.153]
PLCG1 (101092925): 1-phosphatidylinositol 4,5-bisphosphate phosphodiesterase gamma-1 isoform X1 [K01116; EC 3.1.4.11]
CDK1 (101101592): cyclin-dependent kinase 1 [K02087; EC 2.7.11.22, 2.7.11.23]
BAD (768269): bcl2-associated agonist of cell death [K02158]
BAX (493837): apoptosis regulator BAX [K02159]
BCL2 (493934): apoptosis regulator Bcl-2 [K02161]
CALM2 (101081534): calmodulin-2 [K02183]
CALML6 (101086824): calmodulin-like protein 6 isoform X1 [K02183]
CALM3 (101091063): calmodulin-3 isoform X1 [K02183]
CALM1 (101094679): calmodulin-1 [K02183]
101097703: calmodulin-alpha-like [K02183]
101099307: calmodulin-like protein 3 [K02183]
CALML4 (101100214): calmodulin-like protein 4 isoform X1 [K02183]
102902667: calmodulin-like [K02183]
111556187: calmodulin-like protein 4 [K02183]
CASP3 (493932): caspase-3 [K02187; EC 3.4.22.56]
CHEK1 (101083365): serine/threonine-protein kinase Chk1 [K02216; EC 2.7.11.1]
FADD (101087871): FAS-associated death domain protein [K02373]
NFKB1 (100142683): nuclear factor NF-kappa-B p105 subunit isoform X1 [K02580]
PIK3R1 (100271864): phosphatidylinositol 3-kinase regulatory subunit alpha isoform X3 [K02649]
PIK3R3 (101093286): phosphatidylinositol 3-kinase regulatory subunit gamma isoform X1 [K02649]
PIK3R2 (101093586): phosphatidylinositol 3-kinase regulatory subunit beta [K02649]
PRKCA (101086433): protein kinase C alpha type isoform X1 [K02677; EC 2.7.11.13]
HRAS (751103): GTPase HRas isoform X1 [K02833]
RIPK1 (101087663): receptor-interacting serine/threonine-protein kinase 1 isoform X1 [K02861; EC 2.7.11.1]
101084045: S-phase kinase-associated protein 1-like [K03094]
SKP1 (101099017): S-phase kinase-associated protein 1 [K03094]
TNF (493755): tumor necrosis factor precursor [K03156]
TNFRSF1A (493957): tumor necrosis factor receptor superfamily member 1A precursor [K03158]
TRADD (101097773): tumor necrosis factor receptor type 1-associated DEATH domain protein isoform X2 [K03171]
TRAF2 (101096363): TNF receptor-associated factor 2 isoform X1 [K03173; EC 2.3.2.27]
TRAF6 (101099750): TNF receptor-associated factor 6 [K03175; EC 2.3.2.27]
CUL1 (101087051): cullin-1 isoform X1 [K03347]
FBXW11 (101094156): F-box/WD repeat-containing protein 11 isoform X4 [K03362]
BTRC (101097596): F-box/WD repeat-containing protein 1A isoform X1 [K03362]
RBX1 (101087758): E3 ubiquitin-protein ligase RBX1 [K03868; EC 2.3.2.32]
ELOC (100628309): elongin-C [K03872]
101098462: elongin-C-like [K03872]
TCEB2 (100628310): transcription elongation factor B polypeptide 2 [K03873]
ELOB (101101182): elongin-B isoform X1 [K03873]
CCR5 (493769): C-C chemokine receptor type 5 [K04180]
CXCR4 (493676): C-X-C chemokine receptor type 4 [K04189]
GNG14 (101084346): putative guanine nucleotide-binding protein G(I)/G(S)/G(O) subunit gamma-14 [K04347]
GNG12 (101089378): guanine nucleotide-binding protein G(I)/G(S)/G(O) subunit gamma-12 [K04347]
PPP3CB (101086926): serine/threonine-protein phosphatase 2B catalytic subunit beta isoform isoform X1 [K04348; EC 3.1.3.16]
PPP3CC (101093097): serine/threonine-protein phosphatase 2B catalytic subunit gamma isoform isoform X2 [K04348; EC 3.1.3.16]
PPP3CA (101097144): serine/threonine-protein phosphatase 2B catalytic subunit alpha isoform isoform X1 [K04348; EC 3.1.3.16]
RAF1 (101096047): RAF proto-oncogene serine/threonine-protein kinase isoform X2 [K04366; EC 2.7.11.1]
MAP2K1 (101081387): dual specificity mitogen-activated protein kinase kinase 1 isoform X2 [K04368; EC 2.7.12.2]
MAP2K2 (101100281): dual specificity mitogen-activated protein kinase kinase 2 isoform X1 [K04369; EC 2.7.12.2]
MAPK1 (101087614): mitogen-activated protein kinase 1 [K04371; EC 2.7.11.24]
MAPK3 (101087958): mitogen-activated protein kinase 3 [K04371; EC 2.7.11.24]
FOS (493935): proto-oncogene c-Fos [K04379]
FASLG (493945): tumor necrosis factor ligand superfamily member 6 [K04389]
FAS (493881): tumor necrosis factor receptor superfamily member 6 precursor [K04390]
RAC1 (101101277): ras-related C3 botulinum toxin substrate 1 isoform X1 [K04392]
CASP8 (100142684): caspase-8 isoform X1 [K04398; EC 3.4.22.61]
CASP9 (768260): caspase-9 isoform X1 [K04399; EC 3.4.22.62]
TAB1 (101083606): TGF-beta-activated kinase 1 and MAP3K7-binding protein 1 isoform X3 [K04403]
TAB2 (101098714): TGF-beta-activated kinase 1 and MAP3K7-binding protein 2 [K04404]
PAK1 (101087171): serine/threonine-protein kinase PAK 1 [K04409; EC 2.7.11.1]
PAK2 (101082845): serine/threonine-protein kinase PAK 2 [K04410; EC 2.7.11.1]
MAP3K7 (101095899): mitogen-activated protein kinase kinase kinase 7 isoform X1 [K04427; EC 2.7.11.25]
MAP2K7 (101095157): dual specificity mitogen-activated protein kinase kinase 7 isoform X1 [K04431; EC 2.7.12.2]
MAP2K3 (101082274): dual specificity mitogen-activated protein kinase kinase 3 [K04432; EC 2.7.12.2]
MAP2K6 (101089813): dual specificity mitogen-activated protein kinase kinase 6 isoform X1 [K04433; EC 2.7.12.2]
CRKL (101084908): crk-like protein [K04438]
CRK (101086100): adapter molecule crk isoform X1 [K04438]
MAPK9 (101084765): mitogen-activated protein kinase 9 isoform X1 [K04440; EC 2.7.11.24]
MAPK8 (101091310): mitogen-activated protein kinase 8 isoform X1 [K04440; EC 2.7.11.24]
MAPK10 (101101463): mitogen-activated protein kinase 10 isoform X1 [K04440; EC 2.7.11.24]
MAPK13 (101091536): mitogen-activated protein kinase 13 isoform X1 [K04441; EC 2.7.11.24]
MAPK14 (101101135): mitogen-activated protein kinase 14 isoform X1 [K04441; EC 2.7.11.24]
MAPK11 (105260786): mitogen-activated protein kinase 11 isoform X1 [K04441; EC 2.7.11.24]
MAPK12 (111556320): mitogen-activated protein kinase 12 [K04441; EC 2.7.11.24]
NFATC1 (101101259): nuclear factor of activated T-cells, cytoplasmic 1 isoform X3 [K04446]
JUN (101097261): transcription factor AP-1 [K04448]
AKT2 (100499544): RAC-beta serine/threonine-protein kinase isoform X1 [K04456; EC 2.7.11.1]
AKT1 (101087931): RAC-alpha serine/threonine-protein kinase [K04456; EC 2.7.11.1]
AKT3 (101092818): RAC-gamma serine/threonine-protein kinase isoform X2 [K04456; EC 2.7.11.1]
CHUK (101095617): inhibitor of nuclear factor kappa-B kinase subunit alpha isoform X1 [K04467; EC 2.7.11.10]
GNAO1 (101101353): guanine nucleotide-binding protein G(o) subunit alpha isoform X2 [K04534]
GNB1 (101086580): guanine nucleotide-binding protein G(I)/G(S)/G(T) subunit beta-1 [K04536]
GNB2 (101093317): guanine nucleotide-binding protein G(I)/G(S)/G(T) subunit beta-2 [K04537]
GNB4 (101091855): guanine nucleotide-binding protein subunit beta-4 [K04538]
GNB5 (101081809): guanine nucleotide-binding protein subunit beta-5 isoform X1 [K04539]
GNG3 (101091560): guanine nucleotide-binding protein G(I)/G(S)/G(O) subunit gamma-3 [K04540]
123380358: guanine nucleotide-binding protein G(I)/G(S)/G(O) subunit gamma-3-like [K04540]
GNG4 (101081928): guanine nucleotide-binding protein G(I)/G(S)/G(O) subunit gamma-4 isoform X1 [K04541]
GNG5 (111561761): guanine nucleotide-binding protein G(I)/G(S)/G(O) subunit gamma-5 [K04542]
GNG7 (101088219): guanine nucleotide-binding protein G(I)/G(S)/G(O) subunit gamma-7 [K04543]
GNG8 (101090817): guanine nucleotide-binding protein G(I)/G(S)/G(O) subunit gamma-8 isoform X2 [K04544]
GNG10 (111557526): guanine nucleotide-binding protein G(I)/G(S)/G(O) subunit gamma-10 [K04545]
GNG11 (101088915): guanine nucleotide-binding protein G(I)/G(S)/G(O) subunit gamma-11 [K04546]
GNG13 (101086526): guanine nucleotide-binding protein G(I)/G(S)/G(O) subunit gamma-13 [K04547]
GNGT1 (101088476): guanine nucleotide-binding protein G(T) subunit gamma-T1 [K04548]
GNGT2 (101096184): guanine nucleotide-binding protein G(I)/G(S)/G(O) subunit gamma-T2 [K04549]
BCL2L1 (493701): bcl-2-like protein 1 [K04570]
GNAI2 (101089679): guanine nucleotide-binding protein G(i) subunit alpha-2 [K04630]
GNAI1 (101092837): guanine nucleotide-binding protein G(i) subunit alpha-1 isoform X1 [K04630]
GNAI3 (101100320): guanine nucleotide-binding protein G(k) subunit alpha [K04630]
GNAQ (101094708): guanine nucleotide-binding protein G(q) subunit alpha isoform X2 [K04634]
GNA11 (101086541): guanine nucleotide-binding protein subunit alpha-11 [K04635]
RPS6KB2 (101091812): ribosomal protein S6 kinase beta-2 isoform X3 [K04688; EC 2.7.11.1]
RPS6KB1 (101092561): ribosomal protein S6 kinase beta-1 isoform X1 [K04688; EC 2.7.11.1]
BID (100502578): BH3-interacting domain death agonist [K04726]
ATM (101089291): serine-protein kinase ATM isoform X1 [K04728; EC 2.7.11.1]
MYD88 (101087092): myeloid differentiation primary response protein MyD88 [K04729]
IRAK1 (101090500): interleukin-1 receptor-associated kinase 1 isoform X1 [K04730; EC 2.7.11.1]
IRAK4 (101100225): interleukin-1 receptor-associated kinase 4 isoform X1 [K04733; EC 2.7.11.1]
NFKBIA (101090622): NF-kappa-B inhibitor alpha [K04734]
RELA (101096604): transcription factor p65 [K04735]
ITPR1 (101100546): inositol 1,4,5-trisphosphate receptor type 1 isoform X3 [K04958]
ITPR2 (101101230): inositol 1,4,5-trisphosphate receptor type 2 isoform X1 [K04959]
ITPR3 (101087993): LOW QUALITY PROTEIN: inositol 1,4,5-trisphosphate receptor type 3 [K04960]
TNFRSF1B (101080392): tumor necrosis factor receptor superfamily member 1B [K05141]
TBK1 (101091955): serine/threonine-protein kinase TBK1 isoform X1 [K05410; EC 2.7.11.10]
IRF3 (101095934): interferon regulatory factor 3 isoform X3 [K05411]
101081371: interferon alpha-like [K05414]
101088440: interferon alpha-2-like [K05414]
111557596: interferon alpha-like [K05414]
IFNN (123381775): interferon alpha [K05414]
IFNA8 (493648): interferon alpha-8 precursor [K05414]
IFNA7 (493653): interferon alpha precursor [K05414]
IFNA5 (493840): LOW QUALITY PROTEIN: interferon alpha-5 [K05414]
IFNB1 (493849): interferon beta precursor [K05415]
TAP1 (101083591): antigen peptide transporter 1 [K05653; EC 7.4.2.14]
111560442: antigen peptide transporter 1-like [K05653; EC 7.4.2.14]
TAP2 (101089770): LOW QUALITY PROTEIN: antigen peptide transporter 2 [K05654; EC 7.4.2.14]
111556311: LOW QUALITY PROTEIN: antigen peptide transporter 2-like [K05654; EC 7.4.2.14]
PTK2 (101095952): focal adhesion kinase 1 isoform X1 [K05725; EC 2.7.10.2]
PAK3 (101092248): serine/threonine-protein kinase PAK 3 isoform X1 [K05733; EC 2.7.11.1]
PAK4 (101098348): serine/threonine-protein kinase PAK 4 isoform X1 [K05734; EC 2.7.11.1]
PAK6 (101091201): serine/threonine-protein kinase PAK 6 isoform X2 [K05735; EC 2.7.11.1]
PAK5 (101091011): serine/threonine-protein kinase PAK 5 [K05736; EC 2.7.11.1]
LIMK1 (101097861): LIM domain kinase 1 isoform X1 [K05743; EC 2.7.11.1]
LIMK2 (101096766): LIM domain kinase 2 isoform X2 [K05744; EC 2.7.11.1]
PXN (101080922): paxillin isoform X2 [K05760]
CFL2 (101083089): cofilin-2 [K05765]
CFL1 (101100251): cofilin-1 isoform X2 [K05765]
PLCG2 (101080675): 1-phosphatidylinositol 4,5-bisphosphate phosphodiesterase gamma-2 [K05859; EC 3.1.4.11]
CDC25C (101086942): M-phase inducer phosphatase 3 isoform X1 [K05867; EC 3.1.3.48]
CCNB1 (101086284): G2/mitotic-specific cyclin-B1 [K05868]
102900567: LOW QUALITY PROTEIN: G2/mitotic-specific cyclin-B1-like [K05868]
PTK2B (101091691): protein-tyrosine kinase 2-beta isoform X2 [K05871; EC 2.7.10.2]
PPP3R1 (101090344): calcineurin subunit B type 1 isoform X2 [K06268]
PPP3R2 (101097765): calcineurin subunit B type 2 [K06268]
CD3D (101083107): T-cell surface glycoprotein CD3 delta chain isoform X1 [K06450]
CD3E (493936): T-cell surface glycoprotein CD3 epsilon chain precursor [K06451]
CD3G (101089292): T-cell surface glycoprotein CD3 gamma chain [K06452]
CD247 (101080604): T-cell surface glycoprotein CD3 zeta chain isoform X1 [K06453]
CD4 (493775): T-cell surface glycoprotein CD4 precursor [K06454]
WEE1 (101091897): wee1-like protein kinase isoform X2 [K06632; EC 2.7.11.1]
WEE2 (101093092): wee1-like protein kinase 2 isoform X1 [K06632; EC 2.7.11.1]
ATR (101088023): serine/threonine-protein kinase ATR isoform X1 [K06640; EC 2.7.11.1]
BST2 (100652388): bone marrow stromal antigen 2 [K06731]
101080285: MHC class I antigen [K06751]
101080790: BOLA class I histocompatibility antigen, alpha chain BL3-7-like [K06751]
101081297: LOW QUALITY PROTEIN: class I histocompatibility antigen, Gogo-B*0101 alpha chain-like [K06751]
101082822: MHC class I antigen [K06751]
101094232: MHC class I antigen [K06751]
FLAI-K (101095479): saoe class I histocompatibility antigen, A alpha chain-like precursor [K06751]
101099296: MHC class I antigen [K06751]
105260551: MHC class I antigen [K06751]
111556177: HLA class I histocompatibility antigen, B-45 alpha chain-like isoform X1 [K06751]
123385326: MHC class I antigen [K06751]
FLA-I (751822): MHC class I antigen precursor [K06751]
MTOR (101098152): serine/threonine-protein kinase mTOR isoform X1 [K07203; EC 2.7.11.1]
IKBKB (100142682): inhibitor of nuclear factor kappa-B kinase subunit beta isoform X2 [K07209; EC 2.7.11.10]
IKBKG (101086544): NF-kappa-B essential modulator isoform X1 [K07210]
GNB3 (101084799): LOW QUALITY PROTEIN: guanine nucleotide-binding protein G(I)/G(S)/G(T) subunit beta-3 [K07825]
GNG2 (101097491): guanine nucleotide-binding protein G(I)/G(S)/G(O) subunit gamma-2 [K07826]
KRAS (751104): GTPase KRas [K07827]
NRAS (751105): GTPase NRas [K07828]
RAC2 (101096744): ras-related C3 botulinum toxin substrate 2 isoform X1 [K07860]
RAC3 (101080496): ras-related C3 botulinum toxin substrate 3 isoform X1 [K07861]
B2M (494145): beta-2-microglobulin precursor [K08055]
PDIA3 (101097245): protein disulfide-isomerase A3 [K08056; EC 5.3.4.1]
CALR (101087384): calreticulin [K08057]
TAPBP (101091023): TAP binding protein (tapasin) [K08058]
101088122: cytochrome c-like [K08738]
101088339: cytochrome c [K08738]
101094614: cytochrome c [K08738]
101098213: cytochrome c [K08738]
101100947: cytochrome c [K08738]
109503558: cytochrome c [K08738]
TRAF5 (101086032): TNF receptor-associated factor 5 isoform X1 [K09849]
TLR2 (493797): toll-like receptor 2 [K10159]
TLR4 (493698): toll-like receptor 4 precursor [K10160]
CUL4A (101091076): cullin-4A [K10609]
CUL4B (677873): cullin-4B [K10609]
DDB1 (101081079): LOW QUALITY PROTEIN: DNA damage-binding protein 1 [K10610]
RNF7 (101097835): RING-box protein 2 isoform X1 [K10611]
CUL5 (100653513): cullin-5 [K10612]
TRIM5 (100302544): tripartite motif-containing protein 5 [K10648; EC 2.3.2.27]
111559549: uncharacterized protein LOC111559549 [K10785]
DCAF1 (101097051): DDB1- and CUL4-associated factor 1 isoform X2 [K11789; EC 2.7.11.1]
AP1G2 (101097650): AP-1 complex subunit gamma-like 2 isoform X3 [K12391]
AP1G1 (101101527): AP-1 complex subunit gamma-1 isoform X1 [K12391]
AP1B1 (101086851): AP-1 complex subunit beta-1 isoform X5 [K12392]
AP1M1 (101093585): AP-1 complex subunit mu-1 [K12393]
AP1M2 (101095232): AP-1 complex subunit mu-2 isoform X3 [K12393]
AP1S1 (101081183): AP-1 complex subunit sigma-1A [K12394]
AP1S2 (101096540): AP-1 complex subunit sigma-2 isoform X1 [K12394]
AP1S3 (101084726): AP-1 complex subunit sigma-3 [K12395]
STING1 (101090737): stimulator of interferon genes protein isoform X1 [K12654]
BAK1 (101093435): bcl-2 homologous antagonist/killer [K14021]
NFATC2 (101080520): nuclear factor of activated T-cells, cytoplasmic 2 isoform X1 [K17332]
NFATC3 (101083728): nuclear factor of activated T-cells, cytoplasmic 3 isoform X1 [K17333]
NFATC4 (101098235): nuclear factor of activated T-cells, cytoplasmic 4 [K17334]
CGAS (101098056): cyclic GMP-AMP synthase [K17834; EC 2.7.7.86]
APOBEC3Z3 (100127022): DNA dC->dU-editing enzyme APOBEC-3H [K18750; EC 3.5.4.-]
PRKCB (101088970): protein kinase C beta type isoform X3 [K19662; EC 2.7.11.13]
PRKCG (101082196): protein kinase C gamma type [K19663; EC 2.7.11.13]
CCNB2 (101080972): G2/mitotic-specific cyclin-B2 isoform X2 [K21770]
CCNB3 (101081785): LOW QUALITY PROTEIN: G2/mitotic-specific cyclin-B3 [K21771]
SAMHD1 (101095890): deoxynucleoside triphosphate triphosphohydrolase SAMHD1 [K22544; EC 3.1.5.-]
TAPBPL (101091880): tapasin-related protein [K28445]
